L-valine degradation in Bodo saltans

Class: Amino-acid degradation. Proteins placed by automatic annotation (unreviewed entries).

Member: 3-hydroxyisobutyrate dehydrogenase (EC 1.1.1.31). Genes: BSAL_67405 (A0A0S4IU65)
  3-hydroxy-2-methylpropanoate + NAD(+) = 2-methyl-3-oxopropanoate + NADH + H(+) [RHEA:17681]
